A KEGG organism pathway
Organism: Ralstonia nicotianae (Prokaryotes > Bacteria > Betaproteobacteria > Ralstonia)
Genes are placed on KEGG's reference pathway by orthology. The organism may not use every step.

## Reaction sequence 1
Step 1: L-Valine <=> 3-Methyl-2-oxobutanoic acid. L-Valine + 2-Oxoglutarate <=> 3-Methyl-2-oxobutanoic acid + L-Glutamate (R01214, EC 2.6.1.42). Catalysed by branched-chain amino acid aminotransferase: GO999_13785.
Step 2: 3-Methyl-2-oxobutanoic acid => 2-Dehydropantoate. 5,10-Methylenetetrahydrofolate + 3-Methyl-2-oxobutanoic acid + H2O <=> Tetrahydrofolate + 2-Dehydropantoate (R01226, EC 2.1.2.11). Catalysed by 3-methyl-2-oxobutanoate hydroxymethyltransferase: panB (GO999_03810).
Step 3: 2-Dehydropantoate <=> (R)-Pantoate. (R)-Pantoate + NADP+ <=> 2-Dehydropantoate + NADPH + H+ (R02472, EC 1.1.1.169). Catalysed by 2-dehydropantoate 2-reductase: panE (GO999_15805), GO999_20250, GO999_00450.
Step 4: New starting compound: L-Aspartate => beta-Alanine. L-Aspartate <=> beta-Alanine + CO2 (R00489, EC 4.1.1.11). Catalysed by aspartate 1-decarboxylase: GO999_03295.
Step 5: (R)-Pantoate + beta-Alanine => Pantothenate. ATP + (R)-Pantoate + beta-Alanine <=> AMP + Diphosphate + Pantothenate (R02473, EC 6.3.2.1). Catalysed by pantoate--beta-alanine ligase: GO999_04985.

## Reaction sequence 2
Step 1: Pantothenate => D-4'-Phosphopantothenate. ATP + Pantothenate <=> ADP + D-4'-Phosphopantothenate (R03018, EC 2.7.1.33). Catalysed by type III pantothenate kinase: GO999_15170.
Step 2: D-4'-Phosphopantothenate => (R)-4'-Phosphopantothenoyl-L-cysteine. CTP + D-4'-Phosphopantothenate + L-Cysteine <=> CMP + Diphosphate + (R)-4'-Phosphopantothenoyl-L-cysteine (R04231, EC 6.3.2.5). Catalysed by phosphopantothenoylcysteine decarboxylase / phosphopantothenate---cysteine ligase: coaBC (GO999_04360).
Step 3: (R)-4'-Phosphopantothenoyl-L-cysteine => Pantetheine 4'-phosphate. (R)-4'-Phosphopantothenoyl-L-cysteine <=> Pantetheine 4'-phosphate + CO2 (R03269, EC 4.1.1.36). Catalysed by phosphopantothenoylcysteine decarboxylase / phosphopantothenate---cysteine ligase: coaBC.
Step 4: Pantetheine 4'-phosphate <=> Dephospho-CoA. ATP + Pantetheine 4'-phosphate <=> Diphosphate + Dephospho-CoA (R03035, EC 2.7.7.3). Catalysed by pantetheine-phosphate adenylyltransferase: coaD (GO999_14730).
Step 5: Dephospho-CoA => CoA. ATP + Dephospho-CoA <=> ADP + CoA (R00130, EC 2.7.1.24). Catalysed by dephospho-CoA kinase: GO999_02810.

## Further reactions
  3-Aminopropanal => beta-Alanine. 3-Aminopropanal + NAD+ + H2O <=> beta-Alanine + NADH + H+ (R00904, EC 1.2.1.3). Catalysed by aldehyde dehydrogenase (NAD+): GO999_05170, GO999_09055.
  CoA + Apo-[acyl-carrier protein] => Acyl-carrier protein + Adenosine 3',5'-bisphosphate. CoA + Apo-[acyl-carrier protein] <=> Adenosine 3',5'-bisphosphate + Acyl-carrier protein (R01625, EC 2.7.8.7, 2.7.8.-). Catalysed by holo-[acyl-carrier protein] synthase: GO999_11150; 4'-phosphopantetheinyl transferase: GO999_22820.
  Pyruvate => (S)-2-Acetolactate. (S)-2-Acetolactate + CO2 <=> 2 Pyruvate (R00226, EC 2.2.1.6). Catalysed by acetolactate synthase I/II/III large subunit: GO999_06490, GO999_09600; acetolactate synthase I/III small subunit: ilvN (GO999_06495).
  (S)-2-Acetolactate => (R)-2,3-Dihydroxy-3-methylbutanoate. (R)-2,3-Dihydroxy-3-methylbutanoate + NADP+ <=> (S)-2-Acetolactate + NADPH + H+ (R04439, EC 1.1.1.86). Catalysed by ketol-acid reductoisomerase: ilvC (GO999_06500).
  (R)-2,3-Dihydroxy-3-methylbutanoate => 3-Methyl-2-oxobutanoic acid. (R)-2,3-Dihydroxy-3-methylbutanoate <=> 3-Methyl-2-oxobutanoic acid + H2O (R04441, EC 4.2.1.9). Catalysed by dihydroxy-acid dehydratase: ilvD (GO999_04870).
  3-Ureidopropionate => beta-Alanine. 3-Ureidopropionate + H2O <=> beta-Alanine + CO2 + Ammonia (R00905, EC 3.5.1.6). Catalysed by beta-ureidopropionase / N-carbamoyl-L-amino-acid hydrolase: GO999_03425.
  Pantetheine => Pantetheine 4'-phosphate. ATP + Pantetheine <=> ADP + Pantetheine 4'-phosphate (R02971, EC 2.7.1.33). Catalysed by type III pantothenate kinase: GO999_15170.
  N-((R)-Pantothenoyl)-L-cysteine => (R)-4'-Phosphopantothenoyl-L-cysteine. ATP + N-((R)-Pantothenoyl)-L-cysteine <=> ADP + (R)-4'-Phosphopantothenoyl-L-cysteine (R04391, EC 2.7.1.33). Catalysed by type III pantothenate kinase: GO999_15170.

Name of this pathway: Pantothenate and CoA biosynthesis - Ralstonia nicotianae
KEGG pathway rnc00770
Class: Metabolism > Metabolism of cofactors and vitamins

## Modules complete in this genome
  Valine/isoleucine biosynthesis, pyruvate => valine / 2-oxobutanoate => isoleucine (M00019)
  Pantothenate biosynthesis, valine/L-aspartate => pantothenate (M00119)
  Coenzyme A biosynthesis, pantothenate => CoA (M00120)
